Organism: Vigna radiata
Source: PlantRegMap
Method: promoter motif matches that lie in conserved elements or pass the FunTFBS conservation filter

Targets with a functional binding site (FunTFBS) (11):
Vradi0319s00110, Vradi03g02650, Vradi05g14600, Vradi06g02420, Vradi07g03400, Vradi07g15470, Vradi07g27190, Vradi08g17590, Vradi10g12010, Vradi11g07650, Vradi11g08590

Targets with a motif in a conserved element (9):
Vradi0086s00590, Vradi01g09770, Vradi0223s00370, Vradi02g01250, Vradi0381s00070, Vradi03g02790, Vradi05g05510, Vradi07g12850, Vradi08g08250

Regulon: Vradi07g00590 targets
